Organism: Pseudochrobactrum saccharolyticum. Proteins placed by automatic annotation (unreviewed entries).

Sub-pathway: GMP from guanine
Step 1 of 1: hypoxanthine phosphoribosyltransferase (EC 2.4.2.8); xanthine phosphoribosyltransferase (EC 2.4.2.22). Genes: gpt (HNQ68_001575, A0A7W8EPQ5)
  GMP + diphosphate = guanine + 5-phospho-alpha-D-ribose 1-diphosphate [RHEA:25424]
  IMP + diphosphate = hypoxanthine + 5-phospho-alpha-D-ribose 1-diphosphate [RHEA:17973]
  XMP + diphosphate = xanthine + 5-phospho-alpha-D-ribose 1-diphosphate [RHEA:10800]

Pathway: GMP biosynthesis via salvage pathway (purine metabolism) in Pseudochrobactrum saccharolyticum.
